A KEGG organism pathway
Organism: Candidatus Ruthia magnifica (Calyptogena magnifica) (Prokaryotes > Bacteria > other Gammaproteobacteria > Ruthturnera)
The steps and any description are KEGG's general ones. This genome's genes are matched to them by orthology.

Reactions
  Malonyl-CoA + Acyl-carrier protein => Malonyl-[acyl-carrier protein]. Malonyl-CoA + Acyl-carrier protein <=> CoA + Malonyl-[acyl-carrier protein] (R01626, EC 2.3.1.39). Catalysed by [acyl-carrier-protein] S-malonyltransferase: Rmag_0917.
  Apo-[acyl-carrier protein] => Acyl-carrier protein. CoA + Apo-[acyl-carrier protein] <=> Adenosine 3',5'-bisphosphate + Acyl-carrier protein (R01625, EC 2.7.8.7). Catalysed by holo-[acyl-carrier protein] synthase: Rmag_0610.

Other genes on the map
  Rmag_0565: acyl carrier protein [K02078]

This pathway is Mycolic acid biosynthesis - Candidatus Ruthia magnifica (Calyptogena magnifica).
KEGG pathway rma00074
Class: Metabolism > Lipid metabolism
